# Acute myeloid leukemia - Apodemus sylvaticus (European woodmouse)
KEGG pathway asyl05221
Organism: Apodemus sylvaticus (European woodmouse) (Eukaryotes > Animals > Mammals > Rodents)
The steps and any description are KEGG's general ones. This genome's genes are matched to them by orthology.
Class: Human Diseases > Cancer: specific types

## Interactions and regulation (reference wiring, genes placed by orthology)
  Key: -> activation, -| inhibition, => induced expression, =| repressed expression, --- binding, -+- dissociation, ..> indirect effect, -/- lost interaction, ... state change.
  Kit -> Pik3cd group (Pik3cd, Pik3ca, Pik3cb, Pik3r1, Pik3r2, Pik3r3); Grb2; Stat3/127695137 [STAT5A]/127695537 [STAT5B]
  Grb2 -> Sos2/Sos1
  Sos2/Sos1 -> Hras group (Hras, Kras, Nras, 127681645 [NRAS])
  Hras group -> Pik3cd group; Braf group (Braf, Raf1, Araf, 127682052 [BRAF])
  Pik3cd group is linked to Akt2/Akt1/Akt3 via Phosphatidylinositol-3,4,5-trisphosphate
  Akt2/Akt1/Akt3 -> Chuk/Ikbkb/Ikbkg; Mtor (phosphorylation)
  Akt2/Akt1/Akt3 -| Bad (phosphorylation)
  Chuk/Ikbkb/Ikbkg ..> Nfkb1/Rela
  Mtor -> Rps6kb2/Rps6kb1
  Mtor -| Eif4ebp1
  Braf group -> Map2k1/Map2k2 (phosphorylation)
  Map2k1/Map2k2 -> Mapk1/Mapk3 (phosphorylation)
  Stat3/127695137 [STAT5A]/127695537 [STAT5B] => Pim1; Pim2
  Flt3 -> Pik3cd group; Grb2; Stat3/127695137 [STAT5A]/127695537 [STAT5B]
  Flt3 -| Cebpa; Spi1
  Spi1 -/- Cd14; Itgam; Fcgr1a
  Cebpa -/- Per2
  Nras/127681645 [NRAS] -> Pik3cd group; Braf group
  Kras -> Pik3cd group; Braf group
  Runx1 -/- Csf1r; Mpo; Csf2; 127694440 [IL3]
  Runx1/Runx1t1 -| Cebpa; Spi1
  Runx1/Runx1t1 => Jup
  Jup => Ccnd1; Myc; Ppard
  Jup --- Tcf7 group (Tcf7, Tcf7l1, Tcf7l2, Lef1)
  Spi1 -/- Csf1r
  Rara/Pml => Ccna1/Ccna2; Jup; Rara/Zbtb16; Myc
  Rara/Pml -| Spi1
  Rara/Pml =| Cebpe; 127689497 [BCL2A1]
  Rara/Zbtb16 => Ccna1/Ccna2; Jup
  Rara/Zbtb16 =| Dusp6

## Genes
  Pik3cd (127681686): phosphatidylinositol-4,5-bisphosphate 3-kinase catalytic subunit alpha/beta/delta [K00922; EC 2.7.1.153]
  Pik3ca (127683433): phosphatidylinositol-4,5-bisphosphate 3-kinase catalytic subunit alpha/beta/delta [K00922; EC 2.7.1.153]
  Pik3cb (127689538): phosphatidylinositol-4,5-bisphosphate 3-kinase catalytic subunit alpha/beta/delta [K00922; EC 2.7.1.153]
  Bad (127691417): Bcl-2-antagonist of cell death [K02158]
  127689497: bcl-2-related protein A1-like [K02162]
  Nfkb1 (127682655): nuclear factor NF-kappa-B p105 subunit [K02580]
  Tcf7 (127695303): transcription factor 7 [K02620]
  Per2 (127692383): period circadian protein 2 [K02633]
  Pik3r1 (127667050): phosphoinositide-3-kinase regulatory subunit alpha/beta/delta [K02649]
  Pik3r2 (127668454): phosphoinositide-3-kinase regulatory subunit alpha/beta/delta [K02649]
  Pik3r3 (127681120): phosphoinositide-3-kinase regulatory subunit alpha/beta/delta [K02649]
  Hras (127694304): (RefSeq) GTPase HRas isoform X1 [K02833]
  Sos2 (127687277): son of sevenless [K03099]
  Sos1 (127687639): son of sevenless [K03099]
  Grb2 (127695574): growth factor receptor-bound protein 2 [K04364]
  Braf (127678509): B-Raf proto-oncogene serine/threonine-protein kinase [K04365; EC 2.7.11.1]
  127682052: B-Raf proto-oncogene serine/threonine-protein kinase [K04365; EC 2.7.11.1]
  Raf1 (127679072): RAF proto-oncogene serine/threonine-protein kinase [K04366; EC 2.7.11.1]
  Map2k1 (127688925): mitogen-activated protein kinase kinase 1 [K04368; EC 2.7.12.2]
  Map2k2 (127670680): mitogen-activated protein kinase kinase 2 [K04369; EC 2.7.12.2]
  Mapk1 (127665757): (RefSeq) mitogen-activated protein kinase 1 [K04371; EC 2.7.11.24]
  Mapk3 (127696363): (RefSeq) mitogen-activated protein kinase 3 [K04371; EC 2.7.11.24]
  Myc (127667821): Myc proto-oncogene protein [K04377]
  Cd14 (127664229): (RefSeq) monocyte differentiation antigen CD14 [K04391]
  Akt2 (127672764): RAC serine/threonine-protein kinase [K04456; EC 2.7.11.1]
  Akt1 (127686902): RAC serine/threonine-protein kinase [K04456; EC 2.7.11.1]
  Akt3 (127697194): RAC serine/threonine-protein kinase [K04456; EC 2.7.11.1]
  Chuk (127687060): inhibitor of nuclear factor kappa-B kinase subunit alpha [K04467; EC 2.7.11.10]
  Tcf7l1 (127678793): transcription factor 7-like 1 [K04490]
  Tcf7l2 (127685650): transcription factor 7-like 2 [K04491]
  Lef1 (127682687): lymphoid enhancer-binding factor 1 [K04492]
  Ccnd1 (127693475): G1/S-specific cyclin-D1 [K04503]
  Ppard (127669388): peroxisome proliferator-activated receptor delta [K04504]
  Rps6kb2 (127692973): ribosomal protein S6 kinase beta [K04688; EC 2.7.11.1]
  Rps6kb1 (127694680): ribosomal protein S6 kinase beta [K04688; EC 2.7.11.1]
  Stat3 (127695139): signal transducer and activator of transcription 3 [K04692]
  Pim1 (127669562): proto-oncogene serine/threonine-protein kinase Pim-1 [K04702; EC 2.7.11.1]
  Rela (127692218): transcription factor p65 [K04735]
  127694440: interleukin 3 [K04736]
  Csf1r (127663832): macrophage colony-stimulating factor 1 receptor [K05090; EC 2.7.10.1]
  Kit (127696112): proto-oncogene tyrosine-protein kinase Kit [K05091; EC 2.7.10.1]
  Flt3 (127672586): fms-related tyrosine kinase 3 [K05092; EC 2.7.10.1]
  Csf2 (127695099): granulocyte-macrophage colony-stimulating factor [K05427]
  Itgam (127695498): (RefSeq) integrin alpha-M [K06461]
  Fcgr1a (127682943): high affinity immunoglobulin gamma Fc receptor I [K06498]
  Ccna1 (127682354): (RefSeq) cyclin-A1 [K06627]
  Ccna2 (127683408): (RefSeq) cyclin-A2 [K06627]
  Mtor (127681663): serine/threonine-protein kinase mTOR [K07203; EC 2.7.11.1]
  Eif4ebp1 (127668705): eukaryotic translation initiation factor 4E binding protein 1 [K07205]
  Ikbkb (127668811): inhibitor of nuclear factor kappa-B kinase subunit beta [K07209; EC 2.7.11.10]
  Ikbkg (127675793): inhibitor of nuclear factor kappa-B kinase subunit gamma [K07210]
  Kras (127679399): (RefSeq) GTPase KRas isoform X1 [K07827]
  127681645: LOW QUALITY PROTEIN: GTPase NRas-like [K07828]
  Nras (127682882): (RefSeq) GTPase NRas [K07828]
  Runx1 (127665592): runt-related transcription factor 1 [K08367]
  Rara (127693792): retinoic acid receptor alpha [K08527]
  Pim2 (127675285): proto-oncogene serine/threonine-protein kinase Pim-2 [K08806; EC 2.7.11.1]
  Araf (127674830): A-Raf proto-oncogene serine/threonine-protein kinase [K08845; EC 2.7.11.1]
  Cebpa (127670956): CCAAT/enhancer binding protein (C/EBP), alpha [K09055]
  Spi1 (127685604): transcription factor PU.1 [K09438]
  Cebpe (127691552): CCAAT/enhancer binding protein (C/EBP), epsilon [K10051]
  Runx1t1 (127680562): CBFA2/RNUX1 translocation partner 1 [K10053]
  Pml (127688984): E3 SUMO-protein ligase PML [K10054; EC 2.3.2.-]
  Zbtb16 (127689111): zinc finger and BTB domain-containing protein 16 [K10055]
  Jup (127693846): (RefSeq) junction plakoglobin [K10056]
  Mpo (127694027): (RefSeq) myeloperoxidase [K10789; EC 1.11.2.2]
  127695137: signal transducer and activator of transcription 5A [K11223]
  127695537: signal transducer and activator of transcription 5B [K11224]
  Dusp6 (127670907): dual specificity protein phosphatase 6 [K21946; EC 3.1.3.16, 3.1.3.48]
